Organism: Tripterygium wilfordii
Source: MapMan bin assignment (PLAZA 5.0)

Genes assigned to this bin (1):
- TWI73G0558

MapMan bin: Cell cycle organisation > mitosis and meiosis > chromatin condensation > condensin II complex > component CAP-H2
Identifier: 13.3.1.3.3
Parent bin: Cell cycle organisation > mitosis and meiosis > chromatin condensation > condensin II complex
